# LOC103857604 targets

Organism: Brassica rapa
Source: PlantRegMap
Method: promoter motif matches that lie in conserved elements or pass the FunTFBS conservation filter

Targets with a functional binding site (FunTFBS) (69):
LOC103828232, LOC103829032, LOC103831645, LOC103831716, LOC103836078, LOC103836378, LOC103836420, LOC103836998, LOC103836999, LOC103837558, LOC103838534, LOC103840042, LOC103841801, LOC103841802, LOC103842771, LOC103843582, LOC103844113, LOC103845412, LOC103845413, LOC103849416, LOC103850579, LOC103851181, LOC103851535, LOC103851537, LOC103853075,
LOC103854537, LOC103854576, LOC103854862, LOC103854863, LOC103854899, LOC103856593, LOC103856897, LOC103857411, LOC103858841, LOC103859419, LOC103860182, LOC103860462, LOC103861193, LOC103862393, LOC103862757, LOC103863962, LOC103863994, LOC103865384, LOC103865527, LOC103865638, LOC103866393, LOC103866559, LOC103868021, LOC103868227, LOC103868441,
LOC103868562, LOC103868760, LOC103869558, LOC103869624, LOC103870266, LOC103870267, LOC103873140, LOC103873281, LOC103873282, LOC103873746, LOC103873766, LOC103873888, LOC103873934, LOC103873936, LOC103874215, LOC103874302, LOC103874303, LOC103875012, TRNAL-UAG

Targets with a motif in a conserved element (208):
LOC103874867, LOC103873803, LOC103849095, LOC103831928, LOC103847375, LOC103848237, LOC103872718, LOC103845144, LOC103866478, LOC103856329, LOC103872043, LOC103845120, LOC103867145, LOC103836227, LOC103837116, LOC103856328, LOC103839507, LOC103828051, LOC103864038, LOC103857606, LOC103873937, LOC103871666, LOC103836763, LOC103850813, LOC103871193,
LOC103841124, LOC103845825, LOC103843946, LOC103865327, LOC103833450, LOC103842502, LOC103848380, LOC103858239, LOC103846801, LOC103858550, LOC103830968, LOC103828537, LOC103864194, LOC103836344, LOC103855752, LOC103828846, LOC103851228, LOC103856792, LOC103870262, LOC103841423, LOC103869928, LOC103862565, LOC103864535, LOC103845810, LOC103871614,
LOC103851889, LOC103856701, LOC103831207, LOC103836987, TRNAD-GUC, LOC103862873, LOC103870671, LOC103868043, LOC103868208, LOC103858535, LOC103841127, LOC103839032, LOC103862962, LOC103845808, LOC103860238, LOC103870525, LOC103868500, LOC103835922, LOC103861022, LOC103865488, LOC103842850, LOC103844774, LOC103853956, LOC103855607, LOC103843807,
LOC103844983, LOC103868378, LOC103839342, LOC103861527, LOC103867463, LOC103850993, LOC103831244, LOC103867081, LOC103848043, LOC103836551, LOC103842841, LOC103838505, LOC103861635, LOC103859155, LOC103843891, LOC103867311, LOC103855991, LOC103841732, LOC103872763, LOC103861119, LOC103872681, LOC103838968, LOC103830736, LOC103830875, LOC103870373,
LOC103875346, LOC103831605, LOC103874697, LOC103844773, LOC103872051, LOC103834093, LOC103853806, LOC103840854, LOC103856316, LOC103845260, LOC103827970, LOC103841141, LOC103855718, LOC103837123, LOC103856709, LOC103849971, LOC103855982, LOC103854481, LOC103862781, LOC103831193, LOC103832914, LOC103868375, LOC103832570, LOC103862129, LOC103867108,
LOC103873712, LOC103867010, LOC103827542, LOC103870506, LOC103832547, LOC103842681, LOC103852413, LOC103845024, LOC103870864, LOC103842380, LOC103842887, LOC103872751, LOC103832795, LOC103836061, LOC103848114, LOC103873938, LOC103872938, LOC103850991, LOC103874526, TRNAL-AAG, LOC103843363, LOC103853615, LOC103870281, LOC103829152, LOC103835037,
LOC103846800, LOC103865425, LOC103844969, LOC103869563, LOC103834613, LOC103865561, LOC103849498, LOC103832073, LOC103866353, LOC103830860, LOC103854091, LOC103856330, LOC103836781, LOC103845258, LOC103836783, LOC103856644, LOC103850990, LOC103864039, LOC103854586, LOC103846416, LOC103833751, LOC103849564, LOC103858958, LOC103867091, LOC103831550,
LOC103837564, LOC103861629, LOC103871911, LOC103841187, LOC103863839, LOC103832247, LOC103827855, LOC103865828, LOC103855822, LOC103851115, LOC103870528, LOC103874424, LOC103829539, LOC103828581, LOC103834767, LOC103866573, LOC103839399, LOC103827828, LOC103865428, LOC103833516, LOC103862780, LOC103853458, LOC103843838, LOC103846309, LOC103837563,
LOC103850792, LOC103830785, LOC103843457, LOC103866136, LOC103872412, LOC103846956, LOC103837420, LOC103855844

Product: transcription factor E2FA
